AMP biosynthesis via de novo pathway in Corynebacterium gerontici

Class: Purine metabolism. Proteins placed by automatic annotation (unreviewed entries).

Sub-pathway: AMP from IMP
Step 1 of 2: adenylosuccinate synthase (EC 6.3.4.4). Genes: purA (CGERO_01410, A0A3G6IY81)
  IMP + L-aspartate + GTP = N(6)-(1,2-dicarboxyethyl)-AMP + GDP + phosphate + 2 H(+) [RHEA:15753]
Step 2 of 2: adenylosuccinate lyase (EC 4.3.2.2). Genes: purB (CGERO_01925, A0A3G6J182)
  (2S)-2-[5-amino-1-(5-phospho-beta-D-ribosyl)imidazole-4-carboxamido]succinate = 5-amino-1-(5-phospho-beta-D-ribosyl)imidazole-4-carboxamide + fumarate [RHEA:23920]
  N(6)-(1,2-dicarboxyethyl)-AMP = fumarate + AMP [RHEA:16853]
